Taurine and hypotaurine metabolism in unclassified Clostridiales 5 (metagenomic species pangenome msp_1098)
Subsystem of Gut microbiome atlas model msp_1098, a genome-scale metabolic model of unclassified Clostridiales 5 (metagenomic species pangenome msp_1098). It holds 3 reactions.
The model file names no subsystems; reactions are grouped by the subsystem or pathway that their identifiers have in BiGG, VMH, KEGG or MetaCyc, so a group may be only a fragment of its pathway.

1. Acetyl-CoA:orthophosphate acetyltransferase (rxn00173), EC 2.3.1.8
   Phosphate + Acetyl-CoA + H+ <-> CoA + Acetylphosphate  (cytosol)

2. ATP:acetate phosphotransferase (rxn00225), EC 2.7.2.1, 2.7.2.15
   ADP + Acetylphosphate -> ATP + Acetate + H+  (cytosol)

3. rxn01758
   H2O + NAD + 3-Sulfinoalanine -> NADH + H+ + L-Cysteate  (cytosol)